GDP-L-fucose biosynthesis via de novo pathway in Sulfurospirillum halorespirans DSM 13726

Class: Nucleotide-sugar biosynthesis. Proteins placed by automatic annotation (unreviewed entries).

Sub-pathway: GDP-L-fucose from GDP-alpha-D-mannose
Step 2 of 2: GDP-L-fucose synthase (EC 1.1.1.271). Genes: fcl (SHALO_2228, A0A1D7TLW4)
  GDP-beta-L-fucose + NADP(+) = GDP-4-dehydro-alpha-D-rhamnose + NADPH + H(+) [RHEA:18885]
